(R)-pantothenate biosynthesis in Tateyamaria omphalii

Class: Cofactor biosynthesis. Proteins placed by automatic annotation (unreviewed entries).

Sub-pathway: (R)-pantoate from 3-methyl-2-oxobutanoate
Step 1 of 2: 3-methyl-2-oxobutanoate hydroxymethyltransferase (EC 2.1.2.11). Genes: panB (BWR18_20385, A0A1P8N1V1)
  (6R)-5,10-methylene-5,6,7,8-tetrahydrofolate + 3-methyl-2-oxobutanoate + H2O = 2-dehydropantoate + (6S)-5,6,7,8-tetrahydrofolate [RHEA:11824]
Step 2 of 2: 2-dehydropantoate 2-reductase (EC 1.1.1.169). Genes: BWR18_01390 (A0A1P8MR85)
  (R)-pantoate + NADP(+) = 2-dehydropantoate + NADPH + H(+) [RHEA:16233]

Sub-pathway: (R)-pantothenate from (R)-pantoate and beta-alanine
Step 1 of 1: pantoate--beta-alanine ligase (AMP-forming) (EC 6.3.2.1). Genes: panC (BWR18_20390, A0A1P8N206)
  (R)-pantoate + beta-alanine + ATP = (R)-pantothenate + AMP + diphosphate + H(+) [RHEA:10912]
